Purine metabolism - Kluyvera ascorbata
KEGG pathway kas00230
Organism: Kluyvera ascorbata (Prokaryotes > Bacteria > Enterobacteria > Kluyvera)
Projected from a reference pathway through KEGG orthologs, so not all of it need apply to this organism.
Class: Metabolism > Nucleotide metabolism

De novo purine biosynthesis, PRPP + glutamine => IMP (module M00048, complete in this genome):
(1) 5-Phospho-alpha-D-ribose 1-diphosphate + L-Glutamine => 5-Phosphoribosylamine. 5-Phosphoribosylamine + Diphosphate + L-Glutamate <=> L-Glutamine + 5-Phospho-alpha-D-ribose 1-diphosphate + H2O (R01072, EC 2.4.2.14). Catalysed by amidophosphoribosyltransferase: purF (KATP_13600).
(2) 5-Phosphoribosylamine => 5'-Phosphoribosylglycinamide. ATP + 5-Phosphoribosylamine + Glycine <=> ADP + Orthophosphate + 5'-Phosphoribosylglycinamide (R04144, EC 6.3.4.13). Catalysed by phosphoribosylamine---glycine ligase: purD (KATP_42650).
(3) 5'-Phosphoribosylglycinamide => 5'-Phosphoribosyl-N-formylglycinamide. 10-Formyltetrahydrofolate + 5'-Phosphoribosylglycinamide <=> Tetrahydrofolate + 5'-Phosphoribosyl-N-formylglycinamide (R04325, EC 2.1.2.2). Catalysed by phosphoribosylglycinamide formyltransferase 1: purN (KATP_11810). Alternatively: Formate + ATP + 5'-Phosphoribosylglycinamide <=> ADP + Orthophosphate + 5'-Phosphoribosyl-N-formylglycinamide (R06974, EC 6.3.1.21). Catalysed by phosphoribosylglycinamide formyltransferase 2: purT (KATP_17700).
(4) 5'-Phosphoribosyl-N-formylglycinamide => 2-(Formamido)-N1-(5'-phosphoribosyl)acetamidine. ATP + 5'-Phosphoribosyl-N-formylglycinamide + L-Glutamine + H2O <=> ADP + Orthophosphate + 2-(Formamido)-N1-(5'-phosphoribosyl)acetamidine + L-Glutamate (R04463, EC 6.3.5.3). Catalysed by phosphoribosylformylglycinamidine synthase: purL (KATP_11140).
(5) 2-(Formamido)-N1-(5'-phosphoribosyl)acetamidine => Aminoimidazole ribotide. ATP + 2-(Formamido)-N1-(5'-phosphoribosyl)acetamidine <=> ADP + Orthophosphate + Aminoimidazole ribotide (R04208, EC 6.3.3.1). Catalysed by phosphoribosylformylglycinamidine cyclo-ligase: purM (KATP_11820).
(6) Aminoimidazole ribotide => 5-Carboxyamino-1-(5-phospho-D-ribosyl)imidazole. ATP + Aminoimidazole ribotide + HCO3- <=> ADP + Orthophosphate + 5-Carboxyamino-1-(5-phospho-D-ribosyl)imidazole (R07404, EC 6.3.4.18). Catalysed by 5-(carboxyamino)imidazole ribonucleotide synthase: purK (KATP_33260).
(7) 5-Carboxyamino-1-(5-phospho-D-ribosyl)imidazole <=> 1-(5-Phospho-D-ribosyl)-5-amino-4-imidazolecarboxylate (R07405, EC 5.4.99.18). Catalysed by 5-(carboxyamino)imidazole ribonucleotide mutase: purE (KATP_33250).
(8) 1-(5-Phospho-D-ribosyl)-5-amino-4-imidazolecarboxylate <=> 1-(5'-Phosphoribosyl)-5-amino-4-(N-succinocarboxamide)-imidazole. ATP + 1-(5-Phospho-D-ribosyl)-5-amino-4-imidazolecarboxylate + L-Aspartate <=> ADP + Orthophosphate + 1-(5'-Phosphoribosyl)-5-amino-4-(N-succinocarboxamide)-imidazole (R04591, EC 6.3.2.6). Catalysed by phosphoribosylaminoimidazole-succinocarboxamide synthase: purC (KATP_11990).
(9) 1-(5'-Phosphoribosyl)-5-amino-4-(N-succinocarboxamide)-imidazole <=> 1-(5'-Phosphoribosyl)-5-amino-4-imidazolecarboxamide. 1-(5'-Phosphoribosyl)-5-amino-4-(N-succinocarboxamide)-imidazole <=> Fumarate + 1-(5'-Phosphoribosyl)-5-amino-4-imidazolecarboxamide (R04559, EC 4.3.2.2). Catalysed by adenylosuccinate lyase: KATP_27480.
(10) 1-(5'-Phosphoribosyl)-5-amino-4-imidazolecarboxamide => 1-(5'-Phosphoribosyl)-5-formamido-4-imidazolecarboxamide. 10-Formyltetrahydrofolate + 1-(5'-Phosphoribosyl)-5-amino-4-imidazolecarboxamide <=> Tetrahydrofolate + 1-(5'-Phosphoribosyl)-5-formamido-4-imidazolecarboxamide (R04560, EC 2.1.2.3). Catalysed by phosphoribosylaminoimidazolecarboxamide formyltransferase / IMP cyclohydrolase: purH (KATP_42640).
(11) 1-(5'-Phosphoribosyl)-5-formamido-4-imidazolecarboxamide <=> IMP. IMP + H2O <=> 1-(5'-Phosphoribosyl)-5-formamido-4-imidazolecarboxamide (R01127, EC 3.5.4.10). Catalysed by phosphoribosylaminoimidazolecarboxamide formyltransferase / IMP cyclohydrolase: purH.

Guanine ribonucleotide biosynthesis, IMP => GDP,GTP (module M00050, complete in this genome):
(1) IMP => Xanthosine 5'-phosphate. IMP + NAD+ + H2O <=> Xanthosine 5'-phosphate + NADH + H+ (R01130, EC 1.1.1.205). Catalysed by IMP dehydrogenase: guaB (KATP_11710).
(2) Xanthosine 5'-phosphate => GMP. ATP + Xanthosine 5'-phosphate + Ammonia <=> AMP + Diphosphate + GMP (R01230, EC 6.3.5.2). Catalysed by GMP synthase (glutamine-hydrolysing): guaA (KATP_11720), KATP_12280. Alternatively: ATP + Xanthosine 5'-phosphate + L-Glutamine + H2O <=> AMP + Diphosphate + GMP + L-Glutamate (R01231, EC 6.3.5.2). Catalysed by GMP synthase (glutamine-hydrolysing): guaA, KATP_12280.
(3) GMP <=> GDP. ATP + GMP <=> ADP + GDP (R00332, EC 2.7.4.8). Catalysed by guanylate kinase: gmk (KATP_01160).
(4) GDP <=> GTP. ATP + GDP <=> ADP + GTP (R00330, EC 2.7.4.6). Catalysed by nucleoside-diphosphate kinase: ndk (KATP_11530).

Adenine ribonucleotide biosynthesis, IMP => ADP,ATP (module M00049, complete in this genome):
(1) IMP => N6-(1,2-Dicarboxyethyl)-AMP. GTP + IMP + L-Aspartate <=> GDP + Orthophosphate + N6-(1,2-Dicarboxyethyl)-AMP (R01135, EC 6.3.4.4). Catalysed by adenylosuccinate synthase: purA (KATP_41060).
(2) N6-(1,2-Dicarboxyethyl)-AMP => AMP. N6-(1,2-Dicarboxyethyl)-AMP <=> Fumarate + AMP (R01083, EC 4.3.2.2). Catalysed by adenylosuccinate lyase: KATP_27480.
(3) AMP <=> ADP. ATP + AMP <=> 2 ADP (R00127, EC 2.7.4.3). Catalysed by adenylate kinase: adk (KATP_33580).
(4) ADP <=> ATP. ATP + NDP <=> ADP + Nucleoside triphosphate (R00331, EC 2.7.4.6). Catalysed by nucleoside-diphosphate kinase: ndk.

Deoxyribonucleotide biosynthesis, ADP/GDP/CDP/UDP => dATP/dGTP/dCTP/dUTP (module M00053, complete in this genome):
(1) ADP => dADP. dADP + Thioredoxin disulfide + H2O <=> Thioredoxin + ADP (R02017, EC 1.17.4.1). Catalysed by ribonucleoside-diphosphate reductase alpha chain: nrdA (KATP_14280); ribonucleoside-diphosphate reductase beta chain: nrdB (KATP_14270).
(2) dADP <=> dATP. ATP + dADP <=> ADP + dATP (R01137, EC 2.7.4.6). Catalysed by nucleoside-diphosphate kinase: ndk.
(3) New starting compound: GDP => dGDP. dGDP + Thioredoxin disulfide + H2O <=> GDP + Thioredoxin (R02019, EC 1.17.4.1). Catalysed by ribonucleoside-diphosphate reductase alpha chain: nrdA; ribonucleoside-diphosphate reductase beta chain: nrdB.
(4) dGDP <=> dGTP. ATP + dGDP <=> ADP + dGTP (R01857, EC 2.7.4.6). Catalysed by nucleoside-diphosphate kinase: ndk.
(5) New starting compound: CDP => dCDP. dCDP + Thioredoxin disulfide + H2O <=> Thioredoxin + CDP (R02024, EC 1.17.4.1). Catalysed by ribonucleoside-diphosphate reductase alpha chain: nrdA; ribonucleoside-diphosphate reductase beta chain: nrdB.
(6) dCDP => dCTP. ATP + dCDP <=> ADP + dCTP (R02326, EC 2.7.4.6). Catalysed by nucleoside-diphosphate kinase: ndk.
(7) New starting compound: UDP => dUDP. dUDP + Thioredoxin disulfide + H2O <=> Thioredoxin + UDP (R02018, EC 1.17.4.1). Catalysed by ribonucleoside-diphosphate reductase alpha chain: nrdA; ribonucleoside-diphosphate reductase beta chain: nrdB.
(8) dUDP => dUTP. ATP + dUDP <=> ADP + dUTP (R02331, EC 2.7.4.6). Catalysed by nucleoside-diphosphate kinase: ndk.

Adenine ribonucleotide degradation, AMP => Urate (module M00958, partly present):
(1) AMP => IMP. Reaction R00181. No gene is listed for this step.
(2) IMP => Inosine. IMP + H2O <=> Inosine + Orthophosphate (R01126, EC 3.1.3.5, 3.1.3.-). Catalysed by 5'-nucleotidase: KATP_39480; 5'-nucleotidase: KATP_32080; 5'/3'-nucleotidase: surE (KATP_09430), KATP_29410; 5'-nucleotidase / UDP-sugar diphosphatase: KATP_33470; GMP/IMP 5'-nucleotidase: yrfG (KATP_03380).
(3) From the substrate of step 1: AMP => Adenosine. AMP + H2O <=> Adenosine + Orthophosphate (R00183, EC 3.1.3.5). Catalysed by 5'-nucleotidase: KATP_39480; 5'-nucleotidase: KATP_32080; 5'/3'-nucleotidase: surE, KATP_29410; 5'-nucleotidase / UDP-sugar diphosphatase: KATP_33470.
(4) Adenosine => Inosine. Adenosine + H2O <=> Inosine + Ammonia (R01560, EC 3.5.4.4). Catalysed by adenosine deaminase: add (KATP_23620); purine-nucleoside/S-methyl-5'-thioadenosine phosphorylase / adenosine deaminase: KATP_10810.
(5) Inosine <=> Hypoxanthine. Inosine + Orthophosphate <=> Hypoxanthine + alpha-D-Ribose 1-phosphate (R01863, EC 2.4.2.1). Catalysed by purine-nucleoside phosphorylase: KATP_33190; purine-nucleoside phosphorylase: deoD (KATP_38970); purine-nucleoside/S-methyl-5'-thioadenosine phosphorylase / adenosine deaminase: KATP_10810; purine/pyrimidine-nucleoside phosphorylase: KATP_34850.
(6) Hypoxanthine => Xanthine. Reaction R01768 or R01769. No gene is listed for this step.
(7) Xanthine => Urate. Reaction R02103 or R02107. No gene is listed for this step.

Guanine ribonucleotide degradation, GMP => Urate (module M00959, partly present):
(1) GMP => Guanosine. GMP + H2O <=> Guanosine + Orthophosphate (R01227, EC 3.1.3.5, 3.1.3.-). Catalysed by 5'-nucleotidase: KATP_39480; 5'-nucleotidase: KATP_32080; 5'/3'-nucleotidase: surE, KATP_29410; 5'-nucleotidase / UDP-sugar diphosphatase: KATP_33470; GMP/IMP 5'-nucleotidase: yrfG.
(2) Guanosine <=> Guanine. Guanosine + Orthophosphate <=> Guanine + alpha-D-Ribose 1-phosphate (R02147, EC 2.4.2.1). Catalysed by purine-nucleoside phosphorylase: KATP_33190; purine-nucleoside phosphorylase: deoD; purine-nucleoside/S-methyl-5'-thioadenosine phosphorylase / adenosine deaminase: KATP_10810; purine/pyrimidine-nucleoside phosphorylase: KATP_34850.
(3) Guanine => Xanthine. Reaction R01676. No gene is listed for this step.
(4) Xanthine => Urate. Reaction R02103 or R02107. No gene is listed for this step.

Further reactions:
- D-Ribose 5-phosphate => 5-Phospho-alpha-D-ribose 1-diphosphate. ATP + D-Ribose 5-phosphate <=> AMP + 5-Phospho-alpha-D-ribose 1-diphosphate (R01049, EC 2.7.6.1). Catalysed by ribose-phosphate pyrophosphokinase: prs (KATP_18410).
- 1-(5'-Phosphoribosyl)-5-amino-4-imidazolecarboxamide <=> 5-Amino-4-imidazolecarboxyamide. 1-(5'-Phosphoribosyl)-5-amino-4-imidazolecarboxamide + Diphosphate <=> 5-Amino-4-imidazolecarboxyamide + 5-Phospho-alpha-D-ribose 1-diphosphate (R04378, EC 2.4.2.7). Catalysed by adenine phosphoribosyltransferase: apt (KATP_33680).
- AMP => Adenine. AMP + H2O <=> Adenine + D-Ribose 5-phosphate (R00182, EC 3.2.2.4). Catalysed by AMP nucleosidase: amn (KATP_16290); pyrimidine/purine-5'-nucleotide nucleosidase: ygdH (KATP_09100).
- Adenine => Hypoxanthine. Adenine + H2O <=> Hypoxanthine + Ammonia (R01244, EC 3.5.4.2). Catalysed by adenine deaminase: ade (KATP_15460).
- Hypoxanthine => IMP. IMP + Diphosphate <=> Hypoxanthine + 5-Phospho-alpha-D-ribose 1-diphosphate (R01132, EC 2.4.2.8). Catalysed by hypoxanthine phosphoribosyltransferase: KATP_24080, KATP_37470.
- Adenine <=> Deoxyadenosine. Deoxyadenosine + Orthophosphate <=> Adenine + 2-Deoxy-D-ribose 1-phosphate (R02557, EC 2.4.2.1). Catalysed by purine-nucleoside phosphorylase: KATP_33190; purine-nucleoside phosphorylase: deoD.
- dAMP <=> dADP. ATP + dAMP <=> ADP + dADP (R01547, EC 2.7.4.3). Catalysed by adenylate kinase: adk.
- dAMP <=> Deoxyadenosine. dAMP + H2O <=> Deoxyadenosine + Orthophosphate (R02088, EC 3.1.3.5, 3.1.3.89). Catalysed by 5'-nucleotidase: KATP_39480; 5'-nucleotidase: KATP_32080; 5'/3'-nucleotidase: surE, KATP_29410; 5'-deoxynucleotidase: KATP_13820; 5'-nucleotidase / UDP-sugar diphosphatase: KATP_33470.
- Deoxyadenosine => Deoxyinosine. Deoxyadenosine + H2O <=> Deoxyinosine + Ammonia (R02556, EC 3.5.4.4). Catalysed by adenosine deaminase: add.
- Deoxyinosine <=> Hypoxanthine. Deoxyinosine + Orthophosphate <=> Hypoxanthine + 2-Deoxy-D-ribose 1-phosphate (R02748, EC 2.4.2.1). Catalysed by purine-nucleoside phosphorylase: KATP_33190; purine-nucleoside phosphorylase: deoD.
- AMP <=> Adenine. AMP + Diphosphate <=> Adenine + 5-Phospho-alpha-D-ribose 1-diphosphate (R00190, EC 2.4.2.7). Catalysed by adenine phosphoribosyltransferase: apt.
- Inosine <=> IMP. ATP + Inosine <=> ADP + IMP (R01131, EC 2.7.1.73). Catalysed by inosine kinase: KATP_33560.
- Adenosine <=> Adenine. Adenosine + Orthophosphate <=> Adenine + alpha-D-Ribose 1-phosphate (R01561, EC 2.4.2.1). Catalysed by purine-nucleoside phosphorylase: KATP_33190; purine-nucleoside phosphorylase: deoD; purine-nucleoside/S-methyl-5'-thioadenosine phosphorylase / adenosine deaminase: KATP_10810; purine/pyrimidine-nucleoside phosphorylase: KATP_34850.
- Xanthine => Xanthosine 5'-phosphate. Xanthosine 5'-phosphate + Diphosphate <=> Xanthine + 5-Phospho-alpha-D-ribose 1-diphosphate (R02142, EC 2.4.2.22, 2.4.2.8). Catalysed by hypoxanthine phosphoribosyltransferase: KATP_24080, KATP_37470; xanthine phosphoribosyltransferase: gpt (KATP_36420).
- Xanthosine 5'-phosphate => Xanthosine. Xanthosine 5'-phosphate + H2O <=> Xanthosine + Orthophosphate (R02719, EC 3.1.3.5). Catalysed by 5'-nucleotidase: KATP_39480; 5'-nucleotidase: KATP_32080; 5'/3'-nucleotidase: surE, KATP_29410; 5'-nucleotidase / UDP-sugar diphosphatase: KATP_33470.
- Xanthosine <=> Xanthine. Xanthosine + Orthophosphate <=> Xanthine + alpha-D-Ribose 1-phosphate (R02297, EC 2.4.2.1). Catalysed by purine-nucleoside phosphorylase: KATP_33190; purine-nucleoside phosphorylase: deoD; purine/pyrimidine-nucleoside phosphorylase: KATP_34850.
- Carbamoyl phosphate => HCO3- + Ammonia. ATP + Ammonia + HCO3- <=> ADP + Carbamoyl phosphate + H2O (R00150, EC 2.7.2.2). Catalysed by carbamate kinase: yahI (KATP_41600).
- Oxamate => Oxalate + Ammonia. Oxamate + H2O <=> Oxalate + Ammonia (R11617, EC 3.5.1.126). Catalysed by oxamate amidohydrolase: KATP_42120.
- P1,P4-Bis(5'-adenosyl)tetraphosphate => ADP. P1,P4-Bis(5'-adenosyl)tetraphosphate + H2O <=> 2 ADP (R00125, EC 3.6.1.41). Catalysed by bis(5'-nucleosyl)-tetraphosphatase (symmetrical): apaH (KATP_38240).
- ATP => AMP. ATP + H2O <=> AMP + Diphosphate (R00087, EC 3.6.1.9). Catalysed by nucleoside triphosphate diphosphatase: mazG (KATP_09230).
- ATP => 3',5'-Cyclic AMP. ATP <=> 3',5'-Cyclic AMP + Diphosphate (R00089, EC 4.6.1.1). Catalysed by adenylate cyclase, class 1: KATP_43400.
- 3',5'-Cyclic AMP => AMP. 3',5'-Cyclic AMP + H2O <=> AMP (R00191, EC 3.1.4.53). Catalysed by 3',5'-cyclic-AMP phosphodiesterase: cpdA (KATP_06670).
- ATP => dATP. ATP + Formate <=> dATP + CO2 + H2O (R11634, EC 1.1.98.6). Catalysed by ribonucleoside-triphosphate reductase (formate): KATP_40270.
- GMP => IMP. IMP + Ammonia + NADP+ <=> GMP + NADPH + H+ (R01134, EC 1.7.1.7). Catalysed by GMP reductase: guaC (KATP_37730).
- GMP <=> Guanosine. ATP + Guanosine <=> ADP + GMP (R01228, EC 2.7.1.73). Catalysed by inosine kinase: KATP_33560.
- Guanine => GMP. GMP + Diphosphate <=> Guanine + 5-Phospho-alpha-D-ribose 1-diphosphate (R01229, EC 2.4.2.22, 2.4.2.8). Catalysed by hypoxanthine phosphoribosyltransferase: KATP_24080, KATP_37470; xanthine phosphoribosyltransferase: gpt.
- dGTP => dGMP. dGTP + H2O <=> dGMP + Diphosphate (R01855, EC 3.6.1.-). Catalysed by XTP/dITP diphosphohydrolase: rdgB (KATP_07380).
- dGMP <=> Deoxyguanosine. dGMP + H2O <=> Deoxyguanosine + Orthophosphate (R01968, EC 3.1.3.5, 3.1.3.89). Catalysed by 5'-nucleotidase: KATP_39480; 5'-nucleotidase: KATP_32080; 5'/3'-nucleotidase: surE, KATP_29410; 5'-deoxynucleotidase: KATP_13820; 5'-nucleotidase / UDP-sugar diphosphatase: KATP_33470.
- dGMP <=> dGDP. ATP + dGMP <=> ADP + dGDP (R02090, EC 2.7.4.8). Catalysed by guanylate kinase: gmk.
- N6-Succino-2-amino-2'-deoxyadenylate => dZMP. N6-Succino-2-amino-2'-deoxyadenylate <=> dZMP + Fumarate (R12851, EC 4.3.2.2). Catalysed by adenylosuccinate lyase: KATP_27480.
- dZMP => dZDP. dZMP + ATP <=> dZDP + ADP (R12852, EC 2.7.4.8). Catalysed by guanylate kinase: gmk.
- dZDP => dZTP. dZDP + ATP <=> dZTP + ADP (R12853, EC 2.7.4.6). Catalysed by nucleoside-diphosphate kinase: ndk.
- Deoxyguanosine <=> Guanine. Deoxyguanosine + Orthophosphate <=> Guanine + 2-Deoxy-D-ribose 1-phosphate (R01969, EC 2.4.2.1). Catalysed by purine-nucleoside phosphorylase: KATP_33190; purine-nucleoside phosphorylase: deoD.
- dGTP => Deoxyguanosine. dGTP + H2O <=> Deoxyguanosine + Triphosphate (R01856, EC 3.1.5.1). Catalysed by dGTPase: dgt (KATP_37130).
- GTP => GMP. GTP + H2O <=> GMP + Diphosphate (R00426, EC 3.6.1.9). Catalysed by nucleoside triphosphate diphosphatase: mazG.
- GTP => Guanosine 3'-diphosphate 5'-triphosphate. ATP + GTP <=> AMP + Guanosine 3'-diphosphate 5'-triphosphate (R00429, EC 2.7.6.5). Catalysed by GTP pyrophosphokinase: relA (KATP_09220); GTP diphosphokinase / guanosine-3',5'-bis(diphosphate) 3'-diphosphatase: KATP_01140.
- Guanosine 3'-diphosphate 5'-triphosphate <=> Guanosine 3',5'-bis(diphosphate). Guanosine 3'-diphosphate 5'-triphosphate + H2O <=> Guanosine 3',5'-bis(diphosphate) + Orthophosphate (R03409, EC 3.6.1.11, 3.6.1.40). Catalysed by exopolyphosphatase / guanosine-5'-triphosphate,3'-diphosphate pyrophosphatase: KATP_11790, gppA (KATP_43610).
- Guanosine 3',5'-bis(diphosphate) <=> GDP. Guanosine 3',5'-bis(diphosphate) + H2O <=> GDP + Diphosphate (R00336, EC 3.1.7.2). Catalysed by GTP diphosphokinase / guanosine-3',5'-bis(diphosphate) 3'-diphosphatase: KATP_01140.
- GTP => 3',5'-Cyclic GMP. GTP <=> 3',5'-Cyclic GMP + Diphosphate (R00434, EC 4.6.1.1). Catalysed by adenylate cyclase, class 1: KATP_43400.
- GTP => dGTP. GTP + Formate <=> dGTP + CO2 + H2O (R11633, EC 1.1.98.6). Catalysed by ribonucleoside-triphosphate reductase (formate): KATP_40270.
- ITP => IDP. ITP + H2O <=> IDP + Orthophosphate (R00719, EC 3.6.1.73). Catalysed by inosine/xanthosine triphosphatase: KATP_38880.
- IDP <=> ITP. ATP + IDP <=> ADP + ITP (R00722, EC 2.7.4.6). Catalysed by nucleoside-diphosphate kinase: ndk.
- ITP => IMP. ITP + H2O <=> IMP + Diphosphate (R00720, EC 3.6.1.66). Catalysed by XTP/dITP diphosphohydrolase: rdgB; nucleoside triphosphate diphosphatase: mazG.
- ADP-ribose => D-Ribose 5-phosphate. ADP-ribose + H2O <=> AMP + D-Ribose 5-phosphate (R01054, EC 3.6.1.13, 3.6.1.-). Catalysed by ADP-ribose diphosphatase: nudF (KATP_06650); ADP compounds hydrolase: nudE (KATP_03400).
- alpha-D-Ribose 1-phosphate <=> D-Ribose 5-phosphate (R01057, EC 5.4.2.2, 5.4.2.7). Catalysed by phosphoglucomutase: KATP_31950, KATP_47080; phosphopentomutase: deoB (KATP_38980).
- XTP => Xanthosine 5'-phosphate. XTP + H2O <=> Xanthosine 5'-phosphate + Diphosphate (R02720, EC 3.6.1.66). Catalysed by XTP/dITP diphosphohydrolase: rdgB.
- dIDP <=> dITP. ATP + dIDP <=> ADP + dITP (R03530, EC 2.7.4.6). Catalysed by nucleoside-diphosphate kinase: ndk.
- dITP => 2'-Deoxyinosine 5'-phosphate. dITP + H2O <=> 2'-Deoxyinosine 5'-phosphate + Diphosphate (R03531, EC 3.6.1.66). Catalysed by XTP/dITP diphosphohydrolase: rdgB.
- 2',3'-Cyclic AMP => 3'-AMP. 2',3'-Cyclic AMP + H2O <=> 3'-AMP (R03537, EC 3.1.4.16). Catalysed by 2',3'-cyclic-nucleotide 2'-phosphodiesterase / 3'-nucleotidase: cpdB (KATP_40680).
- 3'-AMP => Adenosine. 3'-AMP + H2O <=> Adenosine + Orthophosphate (R01562, EC 3.1.3.6). Catalysed by 2',3'-cyclic-nucleotide 2'-phosphodiesterase / 3'-nucleotidase: cpdB; 5'/3'-nucleotidase: surE, KATP_29410.
- 2',3'-Cyclic GMP => Guanosine 3'-phosphate. 2',3'-Cyclic GMP + H2O <=> Guanosine 3'-phosphate (R05135, EC 3.1.4.16). Catalysed by 2',3'-cyclic-nucleotide 2'-phosphodiesterase / 3'-nucleotidase: cpdB.
- Guanosine 3'-phosphate => Guanosine. Guanosine 3'-phosphate + H2O <=> Guanosine + Orthophosphate (R02148, EC 3.1.3.6). Catalysed by 2',3'-cyclic-nucleotide 2'-phosphodiesterase / 3'-nucleotidase: cpdB; 5'/3'-nucleotidase: surE, KATP_29410.
- Sulfate => Adenylyl sulfate. ATP + Sulfate <=> Diphosphate + Adenylyl sulfate (R00529, EC 2.7.7.4). Catalysed by sulfate adenylyltransferase subunit 1: cysN (KATP_09360); sulfate adenylyltransferase subunit 2: cysD (KATP_09350).
- Adenylyl sulfate => 3'-Phosphoadenylyl sulfate. ATP + Adenylyl sulfate <=> ADP + 3'-Phosphoadenylyl sulfate (R00509, EC 2.7.1.25). Catalysed by adenylylsulfate kinase: cysC (KATP_09370).

Modules complete in this genome:
- De novo purine biosynthesis, PRPP + glutamine => IMP (M00048)
- Adenine ribonucleotide biosynthesis, IMP => ADP,ATP (M00049)
- Guanine ribonucleotide biosynthesis, IMP => GDP,GTP (M00050)
- Deoxyribonucleotide biosynthesis, ADP/GDP/CDP/UDP => dATP/dGTP/dCTP/dUTP (M00053)
- PRPP biosynthesis, ribose-5P => PRPP (M00005)
